MapMan bin: Nucleotide metabolism > pyrimidines > de novo biosynthesis > dihydroorotase
Species: Setaria italica
Database: MapMan bin assignment (PLAZA 5.0)
Identifier: 6.2.1.3
Parent bin: Nucleotide metabolism > pyrimidines > de novo biosynthesis

Genes assigned to this bin (3):
- Seita.7G271800
- Seita.6G140900
- Seita.5G316400
